Peptide metabolism in Capnocytophaga ochracea str Holt 25
Subsystem of AGORA2 Capnocytophaga ochracea str Holt 25, a genome-scale metabolic model of Capnocytophaga ochracea str Holt 25, version 2.01. It holds 18 reactions and 2 genes.

1. Hydrolysis of L-alanyl-L-aspartate, EC 3.4.11.23
   L-alanyl-L-aspartate + H2O <=> L-alanine + L-aspartate  (cytosol)
   Genes: HMPREF1319_RS05275 or HMPREF1319_RS07065

2. Hydrolysis of L-alanyl-L-glutamine, EC 3.4.11.23
   L-alanyl-L-glutamine + H2O <=> L-alanine + L-glutamine  (cytosol)
   Genes: HMPREF1319_RS05275 or HMPREF1319_RS07065

3. Hydrolysis of L-alanyl-L-glutamate, EC 3.4.11.23
   L-alanyl-L-glutamate + H2O <=> L-alanine + L-glutamate  (cytosol)
   Genes: HMPREF1319_RS05275 or HMPREF1319_RS07065

4. Hydrolysis of L-alanylglycine, EC 3.4.11.23
   L-alanylglycine + H2O <=> L-alanine + Glycine  (cytosol)
   Genes: HMPREF1319_RS05275 or HMPREF1319_RS07065

5. Hydrolysis of L-alanyl-L-histidine, EC 3.4.11.23
   L-alanyl-L-histidine + H2O <=> L-alanine + L-histidine  (cytosol)
   Genes: HMPREF1319_RS05275 or HMPREF1319_RS07065

6. Hydrolysis of L-alanyl-L-leucine, EC 3.4.11.23
   L-alanyl-L-leucine + H2O <=> L-alanine + L-leucine  (cytosol)
   Genes: HMPREF1319_RS05275 or HMPREF1319_RS07065

7. Hydrolysis of L-alanyl-L-threonine, EC 3.4.11.23
   L-alanyl-L-threonine + H2O <=> L-alanine + L-threonine  (cytosol)
   Genes: HMPREF1319_RS05275 or HMPREF1319_RS07065

8. Hydrolysis of L-methionyl-L-alanine, EC 3.4.11.23
   H2O + L-methionyl-L-alanine <=> L-alanine + L-methionine  (cytosol)
   Genes: HMPREF1319_RS05275 or HMPREF1319_RS07065

9. Hydrolysis of Glycyl-L-methionine, EC 3.4.11.23
   Glycyl-L-methionine + H2O <=> Glycine + L-methionine  (cytosol)
   Genes: HMPREF1319_RS05275 or HMPREF1319_RS07065

10. Hydrolysis of Glycyl-L-asparagine, EC 3.4.11.23
   Glycyl-L-asparagine + H2O <=> L-asparagine + Glycine  (cytosol)
   Genes: HMPREF1319_RS05275 or HMPREF1319_RS07065

11. Hydrolysis of Glycyl-L-aspartate, EC 3.4.11.23
   Glycyl-L-aspartate + H2O <=> L-aspartate + Glycine  (cytosol)
   Genes: HMPREF1319_RS05275 or HMPREF1319_RS07065

12. Hydrolysis of Glycyl-L-glutamine, EC 3.4.11.23
   Glycyl-L-glutamine + H2O <=> L-glutamine + Glycine  (cytosol)
   Genes: HMPREF1319_RS05275 or HMPREF1319_RS07065

13. Hydrolysis of Glycyl-L-glutamate, EC 3.4.11.23
   Glycyl-L-glutamate + H2O <=> L-glutamate + Glycine  (cytosol)
   Genes: HMPREF1319_RS05275 or HMPREF1319_RS07065

14. Hydrolysis of Glycylleucine, EC 3.4.11.2
   Glycylleucine + H2O <=> Glycine + L-leucine  (cytosol)
   Genes: HMPREF1319_RS05275 or HMPREF1319_RS07065

15. Hydrolysis of Glycylphenylalanine, EC 3.4.11.2
   Glycylphenylalanine + H2O <=> Glycine + L-phenylalanine  (cytosol)
   Genes: HMPREF1319_RS05275 or HMPREF1319_RS07065

16. Hydrolysis of Prolylglycine, EC 3.4.13.18
   Glycylproline + H2O <=> Glycine + L-proline  (cytosol)
   Genes: HMPREF1319_RS05275 or HMPREF1319_RS07065

17. Hydrolysis of Glycyl-L-tyrosine, EC 3.4.11.23
   Glycyl-L-tyrosine + H2O <=> Glycine + L-tyrosine  (cytosol)
   Genes: HMPREF1319_RS05275 or HMPREF1319_RS07065

18. Gly-Cys aminopeptidase
   Gly-Cys + H2O => L-cysteine + Glycine  (cytosol)
   Genes: HMPREF1319_RS05275 or HMPREF1319_RS07065